Organism: Rattus norvegicus (translated from human by orthology)

Regulation collected from pathway and interaction resources:
Dkk1 inhibits [this gene product] [ACSN, CellChatDB-cofactors; PMID 11448771, 17804805, 22807036]
Wif1 inhibits [this gene product] [CellChatDB-cofactors, CellPhoneDB, NetPath, Wang; PMID 19755491]
Signalling regulators without a cited paper, each inhibits [this gene product]: A0A8J8XL70, A6HVT2, A6IW64, D3ZDG4, Igfbp4, Notum, Sost, Sostdc1 [CellChatDB-cofactors]; A6IW39, A6JHB1, Cer1, Sfrp2, Sfrp4 [CellChatDB-cofactors, CellPhoneDB, Wang]; Frzb [CellChatDB-cofactors, CellPhoneDB]
Signalling regulators without a cited paper, each activates [this gene product]: A6HQV2, A6K9B6, Gli2 [Wang]; A6IS66, Rspo2, Rspo3, Rspo4 [CellChatDB-cofactors]; Porcn [CellChatDB-cofactors, Wang]

Target: Wnt9a
Identifier: D3ZF63